# Selenocompound metabolism - Agrobacterium pusense CFBP5875
KEGG pathway rpus00450
Organism: Agrobacterium pusense CFBP5875 (Prokaryotes > Bacteria > Alphaproteobacteria > Agrobacterium)
The steps and any description are KEGG's general ones. This genome's genes are matched to them by orthology.
Class: Metabolism > Metabolism of other amino acids

## Reactions
  L-Selenocysteine => L-Alanine + Hydrogen selenide. L-Selenocysteine + Reduced acceptor <=> Hydrogen selenide + L-Alanine + Acceptor (R03599, EC 4.4.1.16). Catalysed by cysteine desulfurase / selenocysteine lyase: CFBP5875_07720.
  Selenate => Adenylyl selenate. ATP + Selenate <=> Diphosphate + Adenylyl selenate (R04929, EC 2.7.7.4). Catalysed by sulfate adenylyltransferase subunit 1: cysN (CFBP5875_02610); sulfate adenylyltransferase subunit 2: cysD (CFBP5875_02615).
  L-Selenocystathionine => Selenohomocysteine. L-Selenocystathionine + H2O <=> Selenohomocysteine + Ammonia + Pyruvate (R04941, EC 4.4.1.13). Catalysed by cysteine-S-conjugate beta-lyase: CFBP5875_06515.
  Selenohomocysteine => L-Selenomethionine. Selenohomocysteine + 5-Methyltetrahydropteroyltri-L-glutamate <=> L-Selenomethionine + Tetrahydropteroyltri-L-glutamate (R09365, EC 2.1.1.13). Catalysed by 5-methyltetrahydrofolate--homocysteine methyltransferase: metH (CFBP5875_09170).
  L-Selenomethionine => Methaneselenol. L-Selenomethionine + H2O <=> Methaneselenol + Ammonia + 2-Oxobutanoate (R04770, EC 4.4.1.11). Catalysed by methionine-gamma-lyase: CFBP5875_17670.
  L-Selenomethionine => Selenomethionyl-tRNA(Met). ATP + L-Selenomethionine + tRNA(Met) <=> AMP + Diphosphate + Selenomethionyl-tRNA(Met) (R04773, EC 6.1.1.10). Catalysed by methionyl-tRNA synthetase: CFBP5875_06165.
  Selenite => Hydrogen selenide. Hydrogen selenide + 3 NADP+ + 3 H2O <=> Selenite + 3 NADPH + 5 H+ (R03596, EC 1.8.1.9). Catalysed by thioredoxin reductase (NADPH): trxB (CFBP5875_09330).
  Methylselenic acid => Methaneselenol. 2 NADPH + 2 H+ + Methylselenic acid <=> 2 NADP+ + 2 H2O + Methaneselenol (R09372, EC 1.8.1.9). Catalysed by thioredoxin reductase (NADPH): trxB.
